Nucleotide sugar metabolism in Arcobacter butzleri ED 1
Subsystem of AGORA2 Arcobacter butzleri ED 1, a genome-scale metabolic model of Arcobacter butzleri ED 1, version 2.01. It holds 6 reactions and 13 genes.

1. GTP:alpha-D-glucose-1-phosphate guanylyltransferase (AGPGT)
   D-Glucose 1-phosphate + GTP + H+ => GDP-glucose + Diphosphate  (cytosol)
   Genes: ABED_RS06050 or WP_014468812.1

2. CDP-3,6-dideoxy-D-glucose 2-epimerase (DDOGE)
   CDP-3,6-dideoxy-D-glucose <=> CDP-3,6-dideoxy-D-mannose  (cytosol)
   Genes: WP_014468371.1 or ABED_RS03180 or WP_014468390.1 or ABED_RS03275

3. ADP:glucose-1-phosphate adenylyltransferase (G1PAT)
   ADP + D-Glucose 1-phosphate + H+ <=> ADP alpha-D-glucoside(2-) + phosphate  (cytosol)
   Genes: WP_014469428.1

4. Glucose-1-Phosphate Thymidylyltransferase (G1PTT), EC 2.7.7.24
   dTTP + D-Glucose 1-phosphate + H+ => dTDP-glucose(2-) + Diphosphate  (cytosol)
   Genes: ABED_RS08420 or WP_014469198.1

5. DTDPglucose 4, 6-Dehydratase (TDPGDH), EC 4.2.1.46
   dTDP-glucose(2-) => dTDP-4-dehydro-6-deoxy-alpha-D-glucose(2-) + H2O  (cytosol)
   Genes: WP_014469195.1 or ABED_RS08405 or WP_014468396.1

6. UDP-4-amino-4-deoxy-L-arabinose--oxoglutarate aminotransferase (OGLUAT)
   L-glutamate + UDP-4-ketopentose <=> 2-Oxoglutarate + UDP-4-amino-4-deoxy-L-arabinose  (cytosol)
   Genes: WP_014469500.1

Genes: ABED_RS06050, WP_014468812.1, WP_014468371.1, ABED_RS03180, WP_014468390.1, ABED_RS03275, WP_014469428.1, ABED_RS08420, WP_014469198.1, WP_014469500.1, WP_014469195.1, ABED_RS08405, WP_014468396.1